KBase model GCF_000969905.1: Exchange and demand reactions
Organism: Methanosarcina vacuolata Z-761
56 reactions.

Boundary reactions, extracellular space, leaves the system: Arsenate; Gly-Gln; CO2; Vitamin B12r; Gly-Tyr; Gly-Phe; ala-L-asp-L; Gly-Cys; Gly-Leu; ala-L-glu-L; L-Lysine; L-Isoleucine; Hg2+; gly-glu-L; met-L-ala-L; Ala-His; L-Tryptophan; Gly-Met; L-Leucine; Cys-Gly; ala-L-Thr-L; Ala-Gln; L-Valine; Cd2+; Arsenite; Cbl; L-alanylglycine; Ala-Leu; gly-pro-L; BIOT; gly-asn-L; gly-asp-L; PPi; Vitamin B12; Pb; L-Proline.

Boundary reactions, extracellular space, both ways: Fe2+; Co2+; Zn2+; Mg; Cl-; Mn2+; fe3; D-Glucose; NH3; Na+; Phosphate; Ca2+; K+; O2; H+; H2O; Cu2+; Sulfate.

Boundary reactions, cytosol, leaves the system: glycogen(n-1); Biomass.